Organism: Kosakonia cowanii JCM 10956 = DSM 18146. Proteins placed by automatic annotation (unreviewed entries).

Sub-pathway: UDP-alpha-D-glucuronate from UDP-alpha-D-glucose
Step 1 of 1: UDP-glucose 6-dehydrogenase (EC 1.1.1.22). Genes: BWI95_20005 (A0A807LH80)
  UDP-alpha-D-glucose + 2 NAD(+) + H2O = UDP-alpha-D-glucuronate + 2 NADH + 3 H(+) [RHEA:23596]

Pathway: UDP-alpha-D-glucuronate biosynthesis (nucleotide-sugar biosynthesis) in Kosakonia cowanii JCM 10956 = DSM 18146.
